Glycerol degradation via glycerol kinase pathway in Micromonospora globispora

Class: Polyol metabolism. Proteins placed by automatic annotation (unreviewed entries).

Sub-pathway: sn-glycerol 3-phosphate from glycerol
Step 1 of 1: glycerol kinase (EC 2.7.1.30). Genes: glpK (DLJ46_15820, A0A317K1V4), glpK (DLJ46_06650, A0A317KBL4), glpK (DLJ46_06660, A0A317KG88)
  glycerol + ATP = sn-glycerol 3-phosphate + ADP + H(+) [RHEA:21644]
